Organism: Trichophyton rubrum CBS 118892. Proteins placed by automatic annotation (unreviewed entries).

Sub-pathway: succinate from succinyl-CoA (ligase route)
Step 1 of 1: succinate--CoA ligase (ADP-forming) (EC 6.2.1.5). Genes: TERG_04056 (F2SPQ7)
  succinate + ATP + CoA = succinyl-CoA + ADP + phosphate [RHEA:17661]

Sub-pathway: fumarate from succinate (eukaryal route)
Step 1 of 1: succinate dehydrogenase (EC 1.3.5.1). Genes: TERG_02073 (F2SJ90), TERG_06689 (F2SVW8)
  a quinone + succinate = fumarate + a quinol [RHEA:40523]

Not placed at a step:
Other members. Genes: TERG_05696 (F2ST95)

Pathway: tricarboxylic acid cycle (carbohydrate metabolism) in Trichophyton rubrum CBS 118892.
